Organism: Corchorus capsularis. Proteins placed by automatic annotation (unreviewed entries).

Sub-pathway: malonyl-CoA from acetyl-CoA
Step 1 of 1: biotin carboxylase (EC 6.3.4.14). Genes: CCACVL1_29192 (A0A1R3G389)
  N(6)-biotinyl-L-lysyl-[protein] + hydrogencarbonate + ATP = N(6)-carboxybiotinyl-L-lysyl-[protein] + ADP + phosphate + H(+) [RHEA:13501]
Step 1 of 1: biotin carboxylase (EC 6.3.4.14); acetyl-CoA carboxylase (EC 6.4.1.2). Genes: CCACVL1_09995 (A0A1R3IT84)
  N(6)-biotinyl-L-lysyl-[protein] + hydrogencarbonate + ATP = N(6)-carboxybiotinyl-L-lysyl-[protein] + ADP + phosphate + H(+) [RHEA:13501]
  hydrogencarbonate + acetyl-CoA + ATP = malonyl-CoA + ADP + phosphate + H(+) [RHEA:11308]
Step 1 of 1: acetyl-CoA carboxytransferase (EC 2.1.3.15). Genes: CCACVL1_14164 (A0A1R3I838), CCACVL1_10377 (A0A1R3IRH3)
  N(6)-carboxybiotinyl-L-lysyl-[protein] + acetyl-CoA = N(6)-biotinyl-L-lysyl-[protein] + malonyl-CoA [RHEA:54728]

Pathway: malonyl-CoA biosynthesis (lipid metabolism) in Corchorus capsularis.
